Pathway: Wnt signaling pathway - Phyllostomus hastatus (greater spear-nosed bat)
KEGG pathway phas04310
Organism: Phyllostomus hastatus (greater spear-nosed bat) (Eukaryotes > Animals > Mammals > Chiroptera)
Projected from a reference pathway through KEGG orthologs, so not all of it need apply to this organism.
Class: Environmental Information Processing > Signal transduction

Interactions and regulation (reference wiring, genes placed by orthology):
  Key: -> activation, -| inhibition, => induced expression, =| repressed expression, --- binding, -+- dissociation, ..> indirect effect, -/- lost interaction, ... state change.
  RSPO1 group (RSPO1, RSPO2, RSPO3, RSPO4) is linked to LGR4/LGR5/LGR6 (relation type not given)
  RSPO1 group -| RNF43; ZNRF3
  ZNRF3 -| FZD2 group (FZD2, FZD3, FZD4, FZD8, FZD5, FZD6, FZD1, FZD7, FZD9, FZD10)
  FZD2 group ..> DVL2/DVL3/DVL1
  DVL2/DVL3/DVL1 -| GSK3B
  DVL2/DVL3/DVL1 --- CSNK2A2/CSNK2A1/CSNK2B
  GSK3B --- FRAT1/FRAT2
  GSK3B -| CTNNB1 (phosphorylation)
  FRAT1/FRAT2 --- DVL2/DVL3/DVL1
  CTNNB1 -> TCF7 group (TCF7, TCF7L1, TCF7L2, LEF1)
  TCF7 group => MYC; JUN; FOSL1; CCND1/CCND2/CCND3; PPARD; MMP7
  RNF43 -| FZD2 group
  PORCN -> WNT2B group (WNT2B, WNT2, WNT3, WNT3A, WNT4, WNT5B, WNT5A, WNT6, WNT7B, WNT7A, WNT8A, WNT8B, WNT9B, WNT9A, WNT10B, WNT10A, WNT11, WNT16, WNT1)
  WNT2B group -> FZD2 group; LRP6/LRP5
  LRP6/LRP5 --- FZD2 group
  CER1 -| WNT2B group
  NOTUM -| WNT2B group
  SFRP1 group (SFRP1, SFRP2, FRZB, SFRP4, SFRP5) -| WNT2B group; FZD2 group
  CXXC4 -| DVL2/DVL3/DVL1
  PRKACB/PRKACA --- PSEN1
  PRKACB/PRKACA -| GSK3B
  PRKACB/PRKACA phosphorylates CTNNB1
  PSEN1 -> CTNNB1
  CSNK1A1/123827756 [CSNK1A] --- AXIN1/AXIN2; CTNNB1
  AXIN1/AXIN2 --- 123816089 [CSNK1E]; DVL2/DVL3/DVL1; GSK3B; APC2/123818046 [APC]/123818075 [APC]; CTNNB1
  APC2/123818046 [APC]/123818075 [APC] --- CTNNB1; DVL2/DVL3/DVL1
  LZTS2 -| CTNNB1
  MAP3K7 phosphorylates NLK
  NLK -| TCF7 group (phosphorylation)
  CHD8 -| CTNNB1
  RUVBL1 --- TCF7 group; CTNNB1
  SMAD4 -> TCF7 group
  CREBBP/EP300 --- TCF7 group
  WIF1 -| WNT2B group
  DKK2/DKK1 -| LRP6/LRP5
  SOST -| LRP6/LRP5
  BAMBI -> LRP6/LRP5; FZD2 group (binding/association)
  BAMBI -> DVL2/DVL3/DVL1
  APCDD1L/APCDD1 -| WNT2B group; LRP6/LRP5
  NKD1/NKD2 -> DVL2/DVL3/DVL1
  NKD1/NKD2 -| DVL2/DVL3/DVL1
  DVL2/DVL3/DVL1 ..> RAC1/RAC2/RAC3
  DVL2/DVL3/DVL1 --- VANGL1/VANGL2; PRICKLE1 group (PRICKLE1, PRICKLE2, PRICKLE4, PRICKLE3)
  PRICKLE1 group --- VANGL1/VANGL2
  RAC1/RAC2/RAC3 -> MAPK10/MAPK9/MAPK8
  SENP2 -| DVL2/DVL3/DVL1
  TP53 ..> SIAH1
  SIAH1 --- CACYBP; CTNNB1
  CACYBP --- SKP1
  SKP1 --- TBL1XR1/TBL1X
  TBL1XR1/TBL1X --- APC2/123818046 [APC]/123818075 [APC]
  TBL1XR1/TBL1X ubiquitinates CTNNB1
  APC2/123818046 [APC]/123818075 [APC] --- SKP1
  FBXW11/BTRC ubiquitinates CTNNB1
  FBXW11/BTRC --- SKP1
  SKP1 --- CUL1
  CUL1 --- RBX1
  CTNNBIP1 -| CTNNB1
  MCC -| CCAR2
  CCAR2 -| SIRT1
  SIRT1 -| CTNNB1
  SOX17 -| TCF7 group
  CTBP1/CTBP2 -| TCF7 group
  TLE7 group (TLE7, TLE2, TLE6, TLE1, TLE3, 123819749 [GRO]) -| TCF7 group
  CTNND2 -| TCF7 group
  RHOA/123824520 [RHOA] ..> MAPK10/MAPK9/MAPK8
  RHOA/123824520 [RHOA] -+- DAAM1/DAAM2
  RHOA/123824520 [RHOA] -> ROCK2
  DAAM1/DAAM2 --- DVL2/DVL3/DVL1
  WNT11 -> FZD2 group
  FZD2 group --- GPC4; ROR1/ROR2; RYK
  INVS --- DVL2/DVL3/DVL1
  WNT5B/WNT5A -> FZD2 group
  FZD2 group ..> PLCB2 group (PLCB2, PLCB1, PLCB4, PLCB3)
  PLCB2 group is linked to CAMK2A group (CAMK2A, CAMK2B, CAMK2D, CAMK2G), PPP3CA group (PPP3CA, PPP3CB, PPP3CC, PPP3R1, PPP3R2) and PRKCA/PRKCB/PRKCG via Calcium cation
  PPP3CA group dephosphorylates NFATC1 group (NFATC1, NFATC2, NFATC3, NFATC4)

Genes:
  PORCN (123832748): O-palmitoleoyl transferase [K00181; EC 2.3.1.250]
  WNT2B (123804477): protein Wnt-2b isoform X1 [K00182]
  WNT2 (123824480): protein Wnt-2 [K00182]
  WNT3 (123816629): proto-oncogene Wnt-3 isoform X1 [K00312]
  WNT3A (123826564): protein Wnt-3a [K00312]
  WNT4 (123832042): protein Wnt-4 [K00408]
  WNT5B (123813469): protein Wnt-5b isoform X1 [K00444]
  WNT5A (123814481): protein Wnt-5a isoform X1 [K00444]
  WNT6 (123829242): protein Wnt-6 [K00445]
  WNT7B (123816233): protein Wnt-7b isoform X1 [K00572]
  WNT7A (123827135): protein Wnt-7a isoform X1 [K00572]
  WNT8A (123812823): protein Wnt-8a [K00714]
  WNT8B (123829024): protein Wnt-8b [K00714]
  WNT9B (123817267): protein Wnt-9b [K01064]
  WNT9A (123826604): protein Wnt-9a isoform X1 [K01064]
  WNT10B (123812721): protein Wnt-10b [K01357]
  WNT10A (123828830): protein Wnt-10a isoform X1 [K01357]
  WNT11 (123805476): protein Wnt-11 [K01384]
  MMP7 (123805486): matrilysin [K01397; EC 3.4.24.23]
  WNT16 (123824050): protein Wnt-16 [K01558]
  CER1 (123819875): cerberus 1 [K01645]
  WIF1 (123812740): WNT inhibitory factor 1 [K01691]
  APC2 (123814061): adenomatous polyposis coli protein 2 [K02085]
  123818046: adenomatous polyposis coli protein [K02085]
  123818075: adenomatous polyposis coli protein isoform X1 [K02085]
  CTNNB1 (123830473): catenin beta-1 [K02105]
  AXIN1 (123825603): axin-1 isoform X1 [K02157]
  DKK2 (123806873): dickkopf 1/2/4 [K02165]
  DKK1 (123828909): dickkopf 1/2/4 [K02165]
  SFRP1 (123807567): secreted frizzled-related protein 1 [K02166]
  SFRP2 (123813729): secreted frizzled-related protein 2 [K02176]
  SFRP4 (123811036): secreted frizzled-related protein 4 [K02185]
  SFRP5 (123828853): secreted frizzled-related protein 5 [K02222]
  FZD2 (123816628): frizzled-2 [K02235]
  FZD3 (123814195): frizzled-3 [K02329]
  DVL2 (123809241): segment polarity protein dishevelled homolog DVL-2 isoform X1 [K02353]
  DVL3 (123827124): segment polarity protein dishevelled homolog DVL-3 isoform X1 [K02353]
  DVL1 (123831545): segment polarity protein dishevelled homolog DVL-1 isoform X1 [K02353]
  FZD4 (123805411): frizzled-4 isoform X1 [K02354]
  FZD8 (123806911): frizzled-8 [K02375]
  FZD5 (123829732): frizzled-5 [K02375]
  FZD6 (123833280): frizzled-6 [K02376]
  FZD1 (123811547): frizzled-1 [K02432]
  FZD7 (123824491): frizzled-7 [K02432]
  TCF7 (123811661): transcription factor 7 isoform X1 [K02620]
  PRKCA (123817558): protein kinase C alpha type [K02677; EC 2.7.11.13]
  FZD9 (123806401): frizzled-9 [K02842]
  FZD10 (123820421): frizzled-10 [K02842]
  LRP6 (123812383): low-density lipoprotein receptor-related protein 6 [K03068]
  LRP5 (123829305): low-density lipoprotein receptor-related protein 5 [K03068]
  FRAT1 (123828894): frequently rearranged in advanced T-cell lymphomas 1 [K03069]
  GSK3B (123827255): glycogen synthase kinase-3 beta isoform X1 [K03083; EC 2.7.11.26]
  SKP1 (123813217): S-phase kinase-associated protein 1 [K03094]
  FRAT2 (123828798): frequently rearranged in advanced T-cell lymphomas 2 [K03096]
  CSNK2A2 (123805722): casein kinase II subunit alpha' [K03097; EC 2.7.11.1]
  CSNK2A1 (123814757): casein kinase II subunit alpha [K03097; EC 2.7.11.1]
  CSNK2B (123810368): casein kinase II subunit beta [K03115]
  WNT1 (123812722): proto-oncogene Wnt-1 [K03209]
  NKD1 (123806200): naked cuticle [K03213]
  NKD2 (123824678): naked cuticle [K03213]
  CXXC4 (123806953): CXXC-type zinc finger protein 4 [K03344]
  SENP2 (123827037): sentrin-specific protease 2 (axin associating molecule) [K03345; EC 3.4.22.68]
  CUL1 (123815585): cullin-1 [K03347]
  FBXW11 (123808932): F-box/WD repeat-containing protein 11 isoform X1 [K03362]
  BTRC (123828770): F-box/WD repeat-containing protein 1A isoform X1 [K03362]
  RBX1 (123816194): E3 ubiquitin-protein ligase RBX1 [K03868; EC 2.3.2.32]
  LGR5 (123812581): leucine-rich repeat-containing G-protein coupled receptor 5 [K04308]
  LGR4 (123810007): leucine-rich repeat-containing G-protein coupled receptor 4 [K04309]
  PRKACB (123816440): cAMP-dependent protein kinase catalytic subunit beta isoform X1 [K04345; EC 2.7.11.11]
  PRKACA (123828245): cAMP-dependent protein kinase catalytic subunit alpha [K04345; EC 2.7.11.11]
  PPP3CA (123806766): serine/threonine-protein phosphatase 2B catalytic subunit alpha isoform isoform X1 [K04348; EC 3.1.3.16]
  PPP3CB (123820880): serine/threonine-protein phosphatase 2B catalytic subunit beta isoform isoform X1 [K04348; EC 3.1.3.16]
  PPP3CC (123828197): serine/threonine-protein phosphatase 2B catalytic subunit gamma isoform isoform X1 [K04348; EC 3.1.3.16]
  MYC (123833339): myc proto-oncogene protein [K04377]
  AXIN2 (123817621): axin-2 isoform X1 [K04385]
  RAC1 (123810462): ras-related C3 botulinum toxin substrate 1 [K04392]
  MAP3K7 (123821751): mitogen-activated protein kinase kinase kinase 7 isoform X1 [K04427; EC 2.7.11.25]
  MAPK10 (123806902): mitogen-activated protein kinase 10 isoform X1 [K04440; EC 2.7.11.24]
  MAPK9 (123807193): mitogen-activated protein kinase 9 isoform X1 [K04440; EC 2.7.11.24]
  MAPK8 (123820887): mitogen-activated protein kinase 8 isoform X1 [K04440; EC 2.7.11.24]
  NFATC1 (123826011): nuclear factor of activated T-cells, cytoplasmic 1 isoform X1 [K04446]
  JUN (123831409): transcription factor AP-1 [K04448]
  TP53 (123809443): cellular tumor antigen p53 [K04451]
  NLK (123817421): serine/threonine-protein kinase NLK isoform X1 [K04468; EC 2.7.11.24]
  TCF7L1 (123811980): transcription factor 7-like 1 [K04490]
  TCF7L2 (123828741): transcription factor 7-like 2 isoform X1 [K04491]
  LEF1 (123806910): lymphoid enhancer-binding factor 1 isoform X1 [K04492]
  CTNNBIP1 (123832214): beta-catenin-interacting protein 1 (inhibitor of beta-catenin and Tcf-4) [K04493]
  CHD8 (123808081): chromodomain-helicase-DNA-binding protein 8 isoform X1 [K04494; EC 5.6.2.-]
  SOX17 (123825817): transcription factor SOX-17 [K04495]
  CTBP1 (123815702): C-terminal-binding protein 1 isoform X1 [K04496; EC 1.1.1.428]
  CTBP2 (123828906): C-terminal-binding protein 2 isoform X1 [K04496; EC 1.1.1.428]
  TLE7 (123805714): transducin-like enhancer protein 7 [K04497]
  TLE2 (123813706): transducin-like enhancer protein 2 isoform X1 [K04497]
  TLE6 (123813899): transducin-like enhancer protein 6 isoform X1 [K04497]
  TLE1 (123819712): transducin-like enhancer protein 1 isoform X1 [K04497]
  123819749: transducin-like enhancer protein 4 isoform X1 [K04497]
  TLE3 (123825099): transducin-like enhancer protein 3 isoform X1 [K04497]
  CREBBP (123807079): CREB-binding protein isoform X1 [K04498; EC 2.3.1.48]
  EP300 (123816025): histone acetyltransferase p300 isoform X1 [K04498; EC 2.3.1.48]
  RUVBL1 (123826252): ruvB-like 1 [K04499; EC 5.6.2.4]
  SMAD4 (123825966): mothers against decapentaplegic homolog 4 [K04501]
  FOSL1 (123829606): fos-related antigen 1 [K04502]
  CCND1 (123829562): G1/S-specific cyclin-D1 [K04503]
  PPARD (123816304): peroxisome proliferator-activated receptor delta isoform X1 [K04504]
  PSEN1 (123808027): presenilin 1 [K04505; EC 3.4.23.-]
  SIAH1 (123805817): E3 ubiquitin-protein ligase SIAH1 isoform X1 [K04506; EC 2.3.2.27]
  CACYBP (123818394): calcyclin binding protein [K04507]
  TBL1XR1 (123826815): F-box-like/WD repeat-containing protein TBL1XR1 isoform X1 [K04508]
  TBL1X (123829975): F-box-like/WD repeat-containing protein TBL1X [K04508]
  VANGL1 (123804641): vang-like [K04510]
  VANGL2 (123820635): vang-like [K04510]
  PRICKLE1 (123812788): prickle [K04511]
  PRICKLE2 (123814495): prickle [K04511]
  PRICKLE4 (123821564): prickle [K04511]
  PRICKLE3 (123832834): prickle [K04511]
  DAAM1 (123808175): disheveled-associated activator of morphogenesis 1 isoform X1 [K04512]
  DAAM2 (123821933): disheveled-associated activator of morphogenesis 2 isoform X1 [K04512]
  123824520: transforming protein RhoA-like isoform X1 [K04513]
  RHOA (123830380): transforming protein RhoA [K04513]
  CAMK2A (123806400): calcium/calmodulin-dependent protein kinase type II subunit alpha isoform X1 [K04515; EC 2.7.11.17]
  CAMK2B (123811379): calcium/calmodulin-dependent protein kinase type II subunit beta isoform X1 [K04515; EC 2.7.11.17]
  CAMK2D (123813723): calcium/calmodulin-dependent protein kinase type II subunit delta isoform X1 [K04515; EC 2.7.11.17]
  CAMK2G (123821027): calcium/calmodulin-dependent protein kinase type II subunit gamma isoform X1 [K04515; EC 2.7.11.17]
  CELSR1 (123816056): cadherin EGF LAG seven-pass G-type receptor 1 isoform X1 [K04600]
  CELSR2 (123833471): cadherin EGF LAG seven-pass G-type receptor 2 isoform X1 [K04601]
  123830398: cadherin EGF LAG seven-pass G-type receptor 3-like isoform X1 [K04602]
  ROR1 (123816539): inactive tyrosine-protein kinase transmembrane receptor ROR1 isoform X1 [K05122; EC 2.7.10.1]
  ROR2 (123815573): tyrosine-protein kinase transmembrane receptor ROR2 isoform X1 [K05123; EC 2.7.10.1]
  RYK (123830768): tyrosine-protein kinase RYK isoform X1 [K05128; EC 2.7.10.1]
  PLCB2 (123808665): 1-phosphatidylinositol 4,5-bisphosphate phosphodiesterase beta-2 isoform X1 [K05858; EC 3.1.4.11]
  PLCB1 (123814755): 1-phosphatidylinositol 4,5-bisphosphate phosphodiesterase beta-1 isoform X1 [K05858; EC 3.1.4.11]
  PLCB4 (123814917): 1-phosphatidylinositol 4,5-bisphosphate phosphodiesterase beta-4 isoform X1 [K05858; EC 3.1.4.11]
  PLCB3 (123829335): 1-phosphatidylinositol 4,5-bisphosphate phosphodiesterase beta-3 [K05858; EC 3.1.4.11]
  PPP3R1 (123811378): calcineurin subunit B type 1 [K06268]
  PPP3R2 (123820198): calcineurin subunit B type 2 [K06268]
  RAC2 (123816243): ras-related C3 botulinum toxin substrate 2 [K07860]
  RAC3 (123817374): ras-related C3 botulinum toxin substrate 3 isoform X1 [K07861]
  GPC4 (123827794): glypican 4 [K08110]
  LGR6 (123832936): leucine-rich repeat-containing G-protein coupled receptor 6 isoform X1 [K08399]
  CSNK1A1 (123805897): casein kinase I isoform X1 [K08957; EC 2.7.11.1]
  123827756: casein kinase I-like [K08957; EC 2.7.11.1]
  123816089: casein kinase I isoform X1 [K08960; EC 2.7.11.1]
  CCND2 (123813418): G1/S-specific cyclin-D2 [K10151]
  CCND3 (123821479): G1/S-specific cyclin-D3 isoform X1 [K10152]
  BAMBI (123831358): BMP and activin membrane-bound inhibitor [K10162]
  SIRT1 (123821051): NAD-dependent protein deacetylase sirtuin-1 isoform X1 [K11411; EC 2.3.1.286]
  RNF43 (123817500): E3 ubiquitin-protein ligase RNF43 [K15694; EC 2.3.2.27]
  ZNRF3 (123810948): E3 ubiquitin-protein ligase ZNRF3 [K16273; EC 2.3.2.27]
  SOST (123817727): sclerostin [K16834]
  NFATC2 (123815210): nuclear factor of activated T-cells, cytoplasmic 2 isoform X1 [K17332]
  NFATC3 (123805975): nuclear factor of activated T-cells, cytoplasmic 3 isoform X1 [K17333]
  NFATC4 (123820485): nuclear factor of activated T-cells, cytoplasmic 4 [K17334]
  ROCK2 (123822396): rho-associated protein kinase 2 isoform X1 [K17388; EC 2.7.11.39]
  RSPO1 (123831970): R-spondin 1 [K19471]
  INVS (123819674): inversin isoform X1 [K19626]
  PRKCB (123825494): protein kinase C beta type isoform X1 [K19662; EC 2.7.11.13]
  PRKCG (123824140): protein kinase C gamma type [K19663; EC 2.7.11.13]
  NOTUM (123817248): O-palmitoleoyl-L-serine hydrolase [K19882; EC 3.1.1.98]
  ANKRD6 (123822148): ankyrin repeat domain-containing protein 6 isoform X1 [K21435]
  CCN4 (123833173): CCN family member 4 [K22471]
  RSPO2 (123833134): R-spondin 2 [K23097]
  RSPO3 (123821717): R-spondin 3 [K23098]
  RSPO4 (123815382): R-spondin 4 [K23099]
  CBY1 (123816162): protein chibby homolog 1 isoform X1 [K23402]
  CTNND2 (123824851): catenin delta-2 [K23491]
  SMAD3 (123808094): mothers against decapentaplegic homolog 3 isoform X1 [K23605]
  FRZB (123812494): secreted frizzled-related protein 3 [K25481]
  CCDC88C (123808078): protein Daple [K25811]
  APCDD1L (123814981): protein APCDD1 [K25812]
  APCDD1 (123826448): protein APCDD1 [K25812]
  CCAR2 (123828174): cell cycle and apoptosis regulator protein 2 isoform X1 [K25816]
  LZTS2 (123829079): leucine zipper putative tumor suppressor 2 [K26471]
  MCC (123818019): colorectal mutant cancer protein [K26734]
